Fatty acid biosynthesis in Neolewinella aquimaris

Class: Lipid metabolism. Proteins placed by automatic annotation (unreviewed entries).

Member: beta-ketoacyl-[acyl-carrier-protein] synthase III (EC 2.3.1.180). Genes: fabH (GGR28_000042, A0A840DWQ9), fabH (GGR28_002156, A0A840E2T8)
  malonyl-[ACP] + acetyl-CoA + H(+) = 3-oxobutanoyl-[ACP] + CO2 + CoA [RHEA:12080]
Member: 3-oxoacyl-[acyl-carrier-protein] reductase (EC 1.1.1.100). Genes: GGR28_001491 (A0A840E030), GGR28_002519 (A0A840E846)
  a (3R)-hydroxyacyl-[ACP] + NADP(+) = a 3-oxoacyl-[ACP] + NADPH + H(+) [RHEA:17397]
Member: beta-ketoacyl-[acyl-carrier-protein] synthase I (EC 2.3.1.41); beta-ketoacyl-[acyl-carrier-protein] synthase II (EC 2.3.1.179). Genes: GGR28_001922 (A0A840E6F1)
  a fatty acyl-[ACP] + malonyl-[ACP] + H(+) = a 3-oxoacyl-[ACP] + holo-[ACP] + CO2 [RHEA:22836]
  (9Z)-hexadecenoyl-[ACP] + malonyl-[ACP] + H(+) = 3-oxo-(11Z)-octadecenoyl-[ACP] + holo-[ACP] + CO2 [RHEA:55040]
Other members. Genes: acpP (GGR28_001923, A0A840E5R6), GGR28_002583 (A0A840EGB9)
